Thiamine diphosphate biosynthesis in Hoyosella altamirensis

Class: Cofactor biosynthesis. Proteins placed by automatic annotation (unreviewed entries).

Sub-pathway: 4-amino-2-methyl-5-diphosphomethylpyrimidine from 5-amino-1-(5-phospho-D-ribosyl)imidazole
Step 2 of 3: hydroxymethylpyrimidine kinase (EC 2.7.1.49); phosphooxymethylpyrimidine kinase (EC 2.7.4.7). Genes: FHU29_002012 (A0A839RNI4)
  4-amino-5-hydroxymethyl-2-methylpyrimidine + ATP = 4-amino-2-methyl-5-(phosphooxymethyl)pyrimidine + ADP + H(+) [RHEA:23096]
  4-amino-2-methyl-5-(phosphooxymethyl)pyrimidine + ATP = 4-amino-2-methyl-5-(diphosphooxymethyl)pyrimidine + ADP [RHEA:19893]

Sub-pathway: thiamine phosphate from 4-amino-2-methyl-5-diphosphomethylpyrimidine and 4-methyl-5-(2-phosphoethyl)-thiazole
Step 1 of 1: thiamine phosphate synthase (EC 2.5.1.3). Genes: thiE (FHU29_002021, A0A839RKZ9)
  4-methyl-5-(2-phosphooxyethyl)-thiazole + 4-amino-2-methyl-5-(diphosphooxymethyl)pyrimidine + H(+) = thiamine phosphate + diphosphate [RHEA:22328]
  2-(2-carboxy-4-methylthiazol-5-yl)ethyl phosphate + 4-amino-2-methyl-5-(diphosphooxymethyl)pyrimidine + 2 H(+) = thiamine phosphate + CO2 + diphosphate [RHEA:47848]
  2-[(2R,5Z)-2-carboxy-4-methylthiazol-5(2H)-ylidene]ethyl phosphate + 4-amino-2-methyl-5-(diphosphooxymethyl)pyrimidine + 2 H(+) = thiamine phosphate + CO2 + diphosphate [RHEA:47844]

Sub-pathway: thiamine diphosphate from thiamine phosphate
Step 1 of 1: thiamine-phosphate kinase (EC 2.7.4.16). Genes: thiL (FHU29_000675, A0A839RJR1)
  thiamine phosphate + ATP = thiamine diphosphate + ADP [RHEA:15913]

Not placed at a step:
Member: glycine oxidase (EC 1.4.3.19). Genes: FHU29_002020 (A0A839RNQ9)
  glycine + O2 + H2O = glyoxylate + H2O2 + NH4(+) [RHEA:11532]
Member: phosphomethylpyrimidine synthase (EC 4.1.99.17). Genes: thiC (FHU29_002011, A0A839RKZ0)
  5-amino-1-(5-phospho-beta-D-ribosyl)imidazole + S-adenosyl-L-methionine = 4-amino-2-methyl-5-(phosphooxymethyl)pyrimidine + CO + 5'-deoxyadenosine + formate + L-methionine + 3 H(+) [RHEA:24840]
Member: thiazole synthase (EC 2.8.1.10). Genes: thiG (FHU29_002018, A0A839RMM9)
  [ThiS sulfur-carrier protein]-C-terminal-Gly-aminoethanethioate + 2-iminoacetate + 1-deoxy-D-xylulose 5-phosphate = [ThiS sulfur-carrier protein]-C-terminal Gly-Gly + 2-[(2R,5Z)-2-carboxy-4-methylthiazol-5(2H)-ylidene]ethyl phosphate + 2 H2O + H(+) [RHEA:26297]
Member: aminopyrimidine aminohydrolase (EC 3.5.99.2). Genes: FHU29_000927 (A0A839RK86)
  4-amino-5-aminomethyl-2-methylpyrimidine + H2O = 4-amino-5-hydroxymethyl-2-methylpyrimidine + NH4(+) [RHEA:31799]
  thiamine + H2O = 5-(2-hydroxyethyl)-4-methylthiazole + 4-amino-5-hydroxymethyl-2-methylpyrimidine + H(+) [RHEA:17509]
